One carbon pool by folate in unclassified Ruminococcaceae (metagenomic species pangenome msp_0664)
Subsystem of Gut microbiome atlas model msp_0664, a genome-scale metabolic model of unclassified Ruminococcaceae (metagenomic species pangenome msp_0664). It holds 9 reactions.
The model file names no subsystems; reactions are grouped by the subsystem or pathway that their identifiers have in BiGG, VMH, KEGG or MetaCyc, so a group may be only a fragment of its pathway.

reaction | equation | compartment | EC | gene rule | PMID
rxn00907: 5,10-methylenetetrahydrofolate:NADP+ oxidoreductase | NADP + 5-10-Methylenetetrahydrofolate ⇌ NADPH + 5-10-Methenyltetrahydrofolate | cytosol | 1.5.1.5 | - | -
rxn01211: 5,10-Methenyltetrahydrofolate 5-hydrolase(decyclizing) | H2O + 5-10-Methenyltetrahydrofolate ⇌ H+ + 10-Formyltetrahydrofolate | cytosol | 3.5.4.9, 6.3.4.3 | - | -
rxn06538: 10-Formyltetrahydrofolate:L-methionyl-tRNA N-formyltransferase | 10-Formyltetrahydrofolate + L-Methionyl-tRNA → H+ + Tetrahydrofolate + N-Formylmethionyl-tRNA | cytosol | 2.1.2.9 | - | -
rxn00690: Formate:tetrahydrofolate ligase (ADP-forming) | ATP + Formate + Tetrahydrofolate → ADP + Phosphate + 10-Formyltetrahydrofolate | cytosol | 3.5.4.9, 6.3.4.3 | - | -
rxn14120: 5,6,7,8-Tetrahydrofolate:NAD+ oxidoreductase | 2 NAD + Tetrahydrofolate ⇌ 2 NADH + 2 H+ + Folate | cytosol | 1.5.1.3 | - | -
rxn03005 | H2O + 5-10-Methenyltetrahydrofolate + GAR → 2 H+ + Tetrahydrofolate + N-Formyl-GAR | cytosol | 2.1.2.2 | - | -
rxn00910: 5-methyltetrahydrofolate:NADP+ oxidoreductase | NADPH + H+ + 5-10-Methylenetetrahydrofolate → NADP + 5-Methyltetrahydrofolate | cytosol | 1.5.1.20, 1.7.99.5 | - | -
rxn01653: 5-Formyltetrahydrofolate cyclo-ligase (ADP-forming) | ATP + 5-Formyltetrahydrofolate → ADP + Phosphate + 5-10-Methenyltetrahydrofolate | cytosol | 6.3.3.2 | - | -
rxn04954: 5-methyltetrahydrofolate:NAD+ oxidoreductase | NADH + H+ + 5-10-Methylenetetrahydrofolate → NAD + 5-Methyltetrahydrofolate | cytosol | 1.5.1.20 | - | -